Pathway: Bacterial chemotaxis - Lysinibacillus louembei
KEGG pathway llb02030
Organism: Lysinibacillus louembei (Prokaryotes > Bacteria > Bacilli > Lysinibacillus)
Derived from the reference map by orthology, which does not show that the pathway is active here.
Class: Cellular Processes > Cell motility

## Interactions and regulation (reference wiring, genes placed by orthology)
  Key: -> activation, -| inhibition, => induced expression, =| repressed expression, --- binding, -+- dissociation, ..> indirect effect, -/- lost interaction, ... state change.
  R6U77_18885 [cheA] -> R6U77_13990 [cheY]/R6U77_18935 [cheY]; R6U77_18890 [cheB]; R6U77_00510 [cheV] (phosphorylation)
  R6U77_18890 [cheB] -> R6U77_02155 [mcp] group (R6U77_02155 [mcp], R6U77_02455 [mcp], R6U77_02745 [mcp], R6U77_03185 [mcp], R6U77_03705 [mcp], R6U77_05640 [mcp], R6U77_06620 [mcp], R6U77_06685 [mcp], R6U77_06780 [mcp], R6U77_08500 [mcp], R6U77_10240 [mcp], R6U77_11470 [mcp], R6U77_13545 [mcp], R6U77_13560 [mcp], R6U77_13910 [mcp], R6U77_14255 [mcp], R6U77_15110 [mcp], R6U77_15825 [mcp], R6U77_16190 [mcp], R6U77_16205 [mcp], R6U77_16880 [mcp], R6U77_18600 [mcp]) (demethylation, inhibition)
  R6U77_02155 [mcp] group -> the complex of R6U77_13810 [cheW]/R6U77_18880 [cheW] + R6U77_18885 [cheA]
  R6U77_13990 [cheY]/R6U77_18935 [cheY] ..> the complex of fliY + fliM + fliG
  R6U77_13990 [cheY]/R6U77_18935 [cheY] -+- R6U77_06470 [cheC]/R6U77_18875 [cheC]
  R6U77_06470 [cheC]/R6U77_18875 [cheC] --- R6U77_18870 [cheD]
  R6U77_18870 [cheD] -> R6U77_02155 [mcp] group
  the complex of fliY + fliM + fliG ..> the complex of motA + R6U77_08790 [motB]
  R6U77_17790 [cheR] -> R6U77_02155 [mcp] group (methylation, inhibition)
  R6U77_16240 [cheX] -| R6U77_13990 [cheY]/R6U77_18935 [cheY] (dephosphorylation)
  fliY -| R6U77_13990 [cheY]/R6U77_18935 [cheY] (dephosphorylation)

## Genes
  R6U77_02155: HAMP domain-containing methyl-accepting chemotaxis protein [K03406]
  R6U77_02455: methyl-accepting chemotaxis protein [K03406]
  R6U77_02745: methyl-accepting chemotaxis protein [K03406]
  R6U77_03185: methyl-accepting chemotaxis protein [K03406]
  R6U77_03705: methyl-accepting chemotaxis protein [K03406]
  R6U77_05640: methyl-accepting chemotaxis protein [K03406]
  R6U77_06620: methyl-accepting chemotaxis protein [K03406]
  R6U77_06685: methyl-accepting chemotaxis protein [K03406]
  R6U77_06780: methyl-accepting chemotaxis protein [K03406]
  R6U77_08500: methyl-accepting chemotaxis protein [K03406]
  R6U77_10240: methyl-accepting chemotaxis protein [K03406]
  R6U77_11470: methyl-accepting chemotaxis protein [K03406]
  R6U77_13545: methyl-accepting chemotaxis protein [K03406]
  R6U77_13560: methyl-accepting chemotaxis protein [K03406]
  R6U77_13910: methyl-accepting chemotaxis protein [K03406]
  R6U77_14255: methyl-accepting chemotaxis protein [K03406]
  R6U77_15110: methyl-accepting chemotaxis protein [K03406]
  R6U77_15825: methyl-accepting chemotaxis protein [K03406]
  R6U77_16190: methyl-accepting chemotaxis protein [K03406]
  R6U77_16205: methyl-accepting chemotaxis protein [K03406]
  R6U77_16880: HAMP domain-containing methyl-accepting chemotaxis protein [K03406]
  R6U77_18600: methyl-accepting chemotaxis protein [K03406]
  R6U77_18885: chemotaxis protein CheA [K03407; EC 2.7.13.3]
  R6U77_13810: chemotaxis protein CheW [K03408]
  R6U77_18880: chemotaxis protein CheW [K03408]
  R6U77_13990: response regulator [K03413]
  R6U77_18935: response regulator [K03413]
  R6U77_06470: chemotaxis protein CheC [K03410]
  R6U77_18875: chemotaxis protein CheC [K03410]
  R6U77_16240: chemotaxis protein CheX [K03409]
  R6U77_18890: chemotaxis response regulator protein-glutamate methylesterase [K03412; EC 3.1.1.61, 3.5.1.44]
  R6U77_00510: chemotaxis protein [K03415]
  R6U77_18870: chemotaxis protein CheD [K03411; EC 3.5.1.44]
  R6U77_17790: protein-glutamate O-methyltransferase CheR [K00575; EC 2.1.1.80]
  fliG (R6U77_19000): flagellar motor switch protein FliG [K02410]
  fliM (R6U77_18945): flagellar motor switch protein FliM [K02416]
  fliY (R6U77_18940): flagellar motor switch phosphatase FliY [K02417]
  motA (R6U77_08785): flagellar motor stator protein MotA [K02556]
  R6U77_08790: flagellar motor protein MotB [K02557]
